# Vesicle trafficking > post-Golgi trafficking > clathrin coated vesicle (CCV) machinery > AP-4 vacuole cargo adaptor complex > large subunit beta (AP4B)

Organism: Cenchrus purpureus
Source: MapMan bin assignment (PLAZA 5.0)

Genes assigned to this bin (2):
- GWHGAORA032349
- GWHGAORA044007

Identifier: 22.3.1.5.2
Parent bin: Vesicle trafficking > post-Golgi trafficking > clathrin coated vesicle (CCV) machinery > AP-4 vacuole cargo adaptor complex
